MapMan bin: Solute transport > carrier-mediated transport > MFS superfamily
Species: Carpinus fangiana
Database: MapMan bin assignment (PLAZA 5.0)
Identifier: 24.2.2
Parent bin: Solute transport > carrier-mediated transport
Child terms with annotated genes: Solute transport > carrier-mediated transport > MFS superfamily > SP family (27); Solute transport > carrier-mediated transport > MFS superfamily > nitrate transporter (NRT2) (3); Solute transport > carrier-mediated transport > MFS superfamily > N-acetylglucosamine transporter (NGT) (2); Solute transport > carrier-mediated transport > MFS superfamily > organic anion transporter (OATP) (1); Solute transport > carrier-mediated transport > MFS superfamily > iron-regulated metal cation transporter (FPN) (2); Solute transport > carrier-mediated transport > MFS superfamily > ATP:ADP antiporter (NTT) (1); Solute transport > carrier-mediated transport > MFS superfamily > molybdate anion transporter (MOT2) (2); Solute transport > carrier-mediated transport > MFS superfamily > anion transporter (Fabaceae-N70) (32); Solute transport > carrier-mediated transport > MFS superfamily > solute transporter (UNE2) (4); Solute transport > carrier-mediated transport > MFS superfamily > DHA-1 family (8); Solute transport > carrier-mediated transport > MFS superfamily > OCT family (2); Solute transport > carrier-mediated transport > MFS superfamily > sugar transporter (SUT/SUC) (4); Solute transport > carrier-mediated transport > MFS superfamily > small solute transporter (BT1) (5); Solute transport > carrier-mediated transport > MFS superfamily > phosphate transporter (PHT1) (3); Solute transport > carrier-mediated transport > MFS superfamily > phosphate transporter (PHT4) (5); Solute transport > carrier-mediated transport > MFS superfamily > organic phosphate/glycerol-3-phosphate permease (G3P) (2); Solute transport > carrier-mediated transport > MFS superfamily > anion transporter (NRT1/PTR) (67)

Solute transport > carrier-mediated transport > MFS superfamily > SP family (27):
Cfa000081, Cfa000407, Cfa000920, Cfa002100, Cfa003234, Cfa004286, Cfa004287, Cfa004314, Cfa004316, Cfa005025, Cfa005026, Cfa005032, Cfa006072, Cfa006528, Cfa007105, Cfa007912, Cfa011555, Cfa014127, Cfa014131, Cfa014322, Cfa014586, Cfa015872, Cfa016154, Cfa016155, Cfa018162,
Cfa021564, Cfa021565

Solute transport > carrier-mediated transport > MFS superfamily > nitrate transporter (NRT2) (3):
- Cfa007933
- Cfa007394
- Cfa010351

Solute transport > carrier-mediated transport > MFS superfamily > N-acetylglucosamine transporter (NGT) (2):
- Cfa016133
- Cfa016134

Solute transport > carrier-mediated transport > MFS superfamily > organic anion transporter (OATP) (1):
Cfa006812

Solute transport > carrier-mediated transport > MFS superfamily > iron-regulated metal cation transporter (FPN) (2):
- Cfa024502
- Cfa017100

Solute transport > carrier-mediated transport > MFS superfamily > ATP:ADP antiporter (NTT) (1):
- Cfa002029

Solute transport > carrier-mediated transport > MFS superfamily > molybdate anion transporter (MOT2) (2):
Cfa004098, Cfa016193

Solute transport > carrier-mediated transport > MFS superfamily > anion transporter (Fabaceae-N70) (32):
- Cfa001789
- Cfa001790
- Cfa001791
- Cfa001792
- Cfa001793
- Cfa001794
- Cfa001799
- Cfa001929
- Cfa001932
- Cfa002257
- Cfa003692
- Cfa004878
- Cfa005222
- Cfa005750
- Cfa007220
- Cfa009910
- Cfa009912
- Cfa010038
- Cfa010039
- Cfa010040
- Cfa010290
- Cfa010427
- Cfa010428
- Cfa012643
- Cfa014048
- Cfa017288
- Cfa017639
- Cfa017650
- Cfa019017
- Cfa019019
- Cfa020887
- Cfa023484

Solute transport > carrier-mediated transport > MFS superfamily > solute transporter (UNE2) (4):
- Cfa013625
- Cfa002679
- Cfa004269
- Cfa002677

Solute transport > carrier-mediated transport > MFS superfamily > DHA-1 family (8):
Cfa014013, Cfa010426, Cfa011258, Cfa021663, Cfa019901, Cfa024641, Cfa001842, Cfa005293

Solute transport > carrier-mediated transport > MFS superfamily > OCT family (2):
Cfa019765 Cfa002164

Solute transport > carrier-mediated transport > MFS superfamily > sugar transporter (SUT/SUC) (4):
Cfa018207 Cfa020932 Cfa024657 Cfa009005

Solute transport > carrier-mediated transport > MFS superfamily > small solute transporter (BT1) (5):
Cfa001854 Cfa014808 Cfa016105 Cfa020374 Cfa015666

Solute transport > carrier-mediated transport > MFS superfamily > phosphate transporter (PHT1) (3):
Cfa021632, Cfa023719, Cfa024074

Solute transport > carrier-mediated transport > MFS superfamily > phosphate transporter (PHT4) (5):
- Cfa002272
- Cfa005622
- Cfa017256
- Cfa011639
- Cfa003909

Solute transport > carrier-mediated transport > MFS superfamily > organic phosphate/glycerol-3-phosphate permease (G3P) (2):
Cfa008169, Cfa020901

Solute transport > carrier-mediated transport > MFS superfamily > anion transporter (NRT1/PTR) (67):
- Cfa015758
- Cfa002102
- Cfa021490
- Cfa010915
- Cfa020993
- Cfa014762
- Cfa014757
- Cfa007478
- Cfa012953
- Cfa009045
- Cfa017252
- Cfa012964
- Cfa011383
- Cfa015268
- Cfa012950
- Cfa017291
- Cfa011215
- Cfa017305
- Cfa019006
- Cfa018607
- Cfa019007
- Cfa010913
- Cfa004443
- Cfa003230
- Cfa012956
- Cfa013509
- Cfa012951
- Cfa018606
- Cfa012959
- Cfa012965
- Cfa015084
- Cfa012960
- Cfa021137
- Cfa009458
- Cfa009654
- Cfa012961
- Cfa011001
- Cfa003229
- Cfa010914
- Cfa014760
- Cfa001585
- Cfa019008
- Cfa011384
- Cfa010908
- Cfa014758
- Cfa017310
- Cfa010911
- Cfa012963
- Cfa021308
- Cfa017290
- Cfa001231
- Cfa012952
- Cfa014761
- Cfa017243
- Cfa014759
- Cfa009046
- Cfa012957
- Cfa019009
- Cfa001586
- Cfa015085
- Cfa002467
- Cfa003363
- Cfa019005
- Cfa001410
- Cfa002468
- Cfa010912
- Cfa017238
